Trehalose biosynthesis in Methylobacterium mesophilicum SR1.6/6

Class: Glycan biosynthesis. Proteins placed by automatic annotation (unreviewed entries).

Member: trehalose-phosphatase (EC 3.1.3.12). Genes: otsB (MMSR116_13085, A0A6B9FP00)
  alpha,alpha-trehalose 6-phosphate + H2O = alpha,alpha-trehalose + phosphate [RHEA:23420]
Other members. Genes: treZ (MMSR116_31060, A0A6B9G136)
